Organism: Arachidicoccus ginsenosidivorans. Proteins placed by automatic annotation (unreviewed entries).

Sub-pathway: phenylpyruvate from prephenate
Step 1 of 1: prephenate dehydratase (EC 4.2.1.51). Genes: FSB73_15345 (A0A5B8VP16)
  prephenate + H(+) = 3-phenylpyruvate + CO2 + H2O [RHEA:21648]

Pathway: L-phenylalanine biosynthesis (amino-acid biosynthesis) in Arachidicoccus ginsenosidivorans.
